A KEGG organism pathway
Organism: Aeribacillus pallidus (Prokaryotes > Bacteria > Bacilli > Aeribacillus)
The steps and any description are KEGG's general ones. This genome's genes are matched to them by orthology.
Only part of this genome's gene assignments is listed here.

Reaction sequence 1 (genes listed for only part of it):
1. L-Leucine <=> 4-Methyl-2-oxopentanoate. L-Leucine + 2-Oxoglutarate <=> 4-Methyl-2-oxopentanoate + L-Glutamate (R01090, EC 2.6.1.42). Catalysed by branched-chain amino acid aminotransferase: AP3564_06740.
2. 4-Methyl-2-oxopentanoate + Enzyme N6-(lipoyl)lysine => [Dihydrolipoyllysine-residue (2-methylpropanoyl)transferase] S-(3-methylbutanoyl)dihydrolipoyllysine. 4-Methyl-2-oxopentanoate + Thiamin diphosphate <=> 3-Methyl-1-hydroxybutyl-ThPP + CO2 (R07601, EC 1.2.4.4). Catalysed by 2-oxoisovalerate dehydrogenase E1 component subunit alpha: AP3564_17785; 2-oxoisovalerate dehydrogenase E1 component subunit beta: AP3564_17780. Then: 3-Methyl-1-hydroxybutyl-ThPP + Enzyme N6-(lipoyl)lysine <=> [Dihydrolipoyllysine-residue (2-methylpropanoyl)transferase] S-(3-methylbutanoyl)dihydrolipoyllysine + Thiamin diphosphate (R07602, EC 1.2.4.4). Catalysed by 2-oxoisovalerate dehydrogenase E1 component subunit alpha: AP3564_17785; 2-oxoisovalerate dehydrogenase E1 component subunit beta: AP3564_17780.
3. [Dihydrolipoyllysine-residue (2-methylpropanoyl)transferase] S-(3-methylbutanoyl)dihydrolipoyllysine => 3-Methylbutanoyl-CoA + Enzyme N6-(dihydrolipoyl)lysine. 3-Methylbutanoyl-CoA + Enzyme N6-(dihydrolipoyl)lysine <=> CoA + [Dihydrolipoyllysine-residue (2-methylpropanoyl)transferase] S-(3-methylbutanoyl)dihydrolipoyllysine (R04097, EC 2.3.1.168). Catalysed by 2-oxoisovalerate dehydrogenase E2 component (dihydrolipoyl transacylase): AP3564_17775.
4. Enzyme N6-(dihydrolipoyl)lysine => Enzyme N6-(lipoyl)lysine. Enzyme N6-(dihydrolipoyl)lysine + NAD+ <=> Enzyme N6-(lipoyl)lysine + NADH + H+ (R07618, EC 1.8.1.4). Catalysed by dihydrolipoyl dehydrogenase: AP3564_07500, AP3564_12595, AP3564_17790.
5. From the product of step 3: 3-Methylbutanoyl-CoA => 3-Methylcrotonyl-CoA. Reaction R04095.
6. 3-Methylcrotonyl-CoA => 3-Methylglutaconyl-CoA. Reaction R04138.
7. 3-Methylglutaconyl-CoA <=> (S)-3-Hydroxy-3-methylglutaryl-CoA. Reaction R02085.
8. (S)-3-Hydroxy-3-methylglutaryl-CoA => Acetoacetate. (S)-3-Hydroxy-3-methylglutaryl-CoA <=> Acetyl-CoA + Acetoacetate (R01360, EC 4.1.3.4). Catalysed by hydroxymethylglutaryl-CoA lyase: AP3564_14265.

Further reactions:
  3-Methyl-2-oxobutanoic acid + Thiamin diphosphate => 2-Methyl-1-hydroxypropyl-ThPP. 3-Methyl-2-oxobutanoic acid + Thiamin diphosphate <=> 2-Methyl-1-hydroxypropyl-ThPP + CO2 (R07599, EC 1.2.4.4). Catalysed by 2-oxoisovalerate dehydrogenase E1 component subunit alpha: AP3564_17785; 2-oxoisovalerate dehydrogenase E1 component subunit beta: AP3564_17780.
  2-Methyl-1-hydroxypropyl-ThPP + Enzyme N6-(lipoyl)lysine <=> [Dihydrolipoyllysine-residue (2-methylpropanoyl)transferase] S-(2-methylpropanoyl)dihydrolipoyllysine + Thiamin diphosphate (R07600, EC 1.2.4.4). Catalysed by 2-oxoisovalerate dehydrogenase E1 component subunit alpha: AP3564_17785; 2-oxoisovalerate dehydrogenase E1 component subunit beta: AP3564_17780.
  (S)-3-Methyl-2-oxopentanoic acid + Thiamin diphosphate => 2-Methyl-1-hydroxybutyl-ThPP. (S)-3-Methyl-2-oxopentanoic acid + Thiamin diphosphate <=> 2-Methyl-1-hydroxybutyl-ThPP + CO2 (R07603, EC 1.2.4.4). Catalysed by 2-oxoisovalerate dehydrogenase E1 component subunit alpha: AP3564_17785; 2-oxoisovalerate dehydrogenase E1 component subunit beta: AP3564_17780.
  Enzyme N6-(lipoyl)lysine + 2-Methyl-1-hydroxybutyl-ThPP => [Dihydrolipoyllysine-residue (2-methylpropanoyl)transferase] S-(2-methylbutanoyl)dihydrolipoyllysine + Thiamin diphosphate. 2-Methyl-1-hydroxybutyl-ThPP + Enzyme N6-(lipoyl)lysine <=> [Dihydrolipoyllysine-residue (2-methylpropanoyl)transferase] S-(2-methylbutanoyl)dihydrolipoyllysine + Thiamin diphosphate (R07604, EC 1.2.4.4). Catalysed by 2-oxoisovalerate dehydrogenase E1 component subunit alpha: AP3564_17785; 2-oxoisovalerate dehydrogenase E1 component subunit beta: AP3564_17780.
  [Dihydrolipoyllysine-residue (2-methylpropanoyl)transferase] S-(2-methylbutanoyl)dihydrolipoyllysine => (S)-2-Methylbutanoyl-CoA + Enzyme N6-(dihydrolipoyl)lysine. (S)-2-Methylbutanoyl-CoA + Enzyme N6-(dihydrolipoyl)lysine <=> CoA + [Dihydrolipoyllysine-residue (2-methylpropanoyl)transferase] S-(2-methylbutanoyl)dihydrolipoyllysine (R03174, EC 2.3.1.168). Catalysed by 2-oxoisovalerate dehydrogenase E2 component (dihydrolipoyl transacylase): AP3564_17775.
  2-Methylacetoacetyl-CoA => Propanoyl-CoA + Acetyl-CoA. Propanoyl-CoA + Acetyl-CoA <=> CoA + 2-Methylacetoacetyl-CoA (R00927, EC 2.3.1.16). Catalysed by acetyl-CoA acyltransferase: AP3564_08900.
  Acetyl-CoA <=> Acetoacetyl-CoA. 2 Acetyl-CoA <=> CoA + Acetoacetyl-CoA (R00238, EC 2.3.1.16, 2.3.1.9). Catalysed by acetyl-CoA C-acetyltransferase: AP3564_02815, AP3564_08125; acetyl-CoA acyltransferase: AP3564_08900.
  [Dihydrolipoyllysine-residue (2-methylpropanoyl)transferase] S-(2-methylpropanoyl)dihydrolipoyllysine => 2-Methylpropanoyl-CoA + Enzyme N6-(dihydrolipoyl)lysine. 2-Methylpropanoyl-CoA + Enzyme N6-(dihydrolipoyl)lysine <=> CoA + [Dihydrolipoyllysine-residue (2-methylpropanoyl)transferase] S-(2-methylpropanoyl)dihydrolipoyllysine (R02662, EC 2.3.1.168). Catalysed by 2-oxoisovalerate dehydrogenase E2 component (dihydrolipoyl transacylase): AP3564_17775.
  (S)-3-Hydroxyisobutyrate <=> (S)-Methylmalonate semialdehyde. (S)-3-Hydroxyisobutyrate + NAD+ <=> (S)-Methylmalonate semialdehyde + NADH + H+ (R05066, EC 1.1.1.31). Catalysed by 3-hydroxyisobutyrate dehydrogenase: AP3564_11855.
  (S)-Methylmalonate semialdehyde => Methylmalonate. (S)-Methylmalonate semialdehyde + NAD+ + H2O <=> Methylmalonate + NADH + H+ (R03869, EC 1.2.1.3). Catalysed by aldehyde dehydrogenase (NAD+): AP3564_02695, AP3564_13090, AP3564_13315, AP3564_14975.
  Acetoacetate <=> Acetoacetyl-CoA. Succinyl-CoA + Acetoacetate <=> Succinate + Acetoacetyl-CoA (R00410, EC 2.8.3.5). Catalysed by 3-oxoacid CoA-transferase subunit A: AP3564_08135; 3-oxoacid CoA-transferase subunit B: AP3564_08130.
  L-Valine <=> 3-Methyl-2-oxobutanoic acid. L-Valine + 2-Oxoglutarate <=> 3-Methyl-2-oxobutanoic acid + L-Glutamate (R01214, EC 2.6.1.42). Catalysed by branched-chain amino acid aminotransferase: AP3564_06740.
  2-Methyl-3-oxopropanoate => Propanoyl-CoA. 2-Methyl-3-oxopropanoate + CoA + NAD+ <=> Propanoyl-CoA + CO2 + NADH + H+ (R00922, EC 1.2.1.27). Catalysed by malonate-semialdehyde dehydrogenase (acetylating) / methylmalonate-semialdehyde dehydrogenase: AP3564_07110, AP3564_09165.
  L-Isoleucine <=> (S)-3-Methyl-2-oxopentanoic acid. L-Isoleucine + 2-Oxoglutarate <=> (S)-3-Methyl-2-oxopentanoic acid + L-Glutamate (R02199, EC 2.6.1.42). Catalysed by branched-chain amino acid aminotransferase: AP3564_06740.
  L-3-Aminoisobutanoate <=> (S)-Methylmalonate semialdehyde. L-3-Aminoisobutanoate + 2-Oxoglutarate <=> (S)-Methylmalonate semialdehyde + L-Glutamate (R04188, EC 2.6.1.22). Catalysed by 4-aminobutyrate aminotransferase / (S)-3-amino-2-methylpropionate transaminase / 5-aminovalerate transaminase: AP3564_00345.

This pathway is Valine, leucine and isoleucine degradation - Aeribacillus pallidus.
KEGG pathway apak00280
Class: Metabolism > Amino acid metabolism
